Glycine, serine, alanine, and threonine metabolism in Paraburkholderia fungorum
Subsystem of Paraburkholderia_fungorum_MAG_04_testmultiplegenomes (TheMEMOLab/SalmonMicrobialGenomeAtlas_SMGA), a genome-scale metabolic model of Paraburkholderia fungorum. It holds 30 reactions and 63 genes.

1. aspartate kinase, irreversible
   L-aspartate + ATP => 4-Phospho-L-aspartate + ADP  (cytosol)
   Genes: Paraburkholderia_fungorum_MAG_04__testmultiplegenomes.RAST.CDS.1997

2. aspartate-semialdehyde dehydrogenase, EC 1.2.1.11
   L-Aspartate 4-semialdehyde + NADP+ + phosphate <=> 4-Phospho-L-aspartate + H+ + NADPH  (cytosol)
   Genes: Paraburkholderia_fungorum_MAG_04__testmultiplegenomes.RAST.CDS.9083

3. L-allo-threonine dehydrogenase, EC 1.1.1.381
   L-Allo-threonine + NADP+ <=> L-2-amino-3-oxobutanoic acid + H+ + NADPH  (cytosol)
   Genes: Paraburkholderia_fungorum_MAG_04__testmultiplegenomes.RAST.CDS.4175

4. L-2-amino-3-oxobutanoate decarboxylation (spontaneous), EC 1.1.1.381
   L-2-amino-3-oxobutanoic acid + H+ => ammonioacetone + CO2  (cytosol)
   Genes: Paraburkholderia_fungorum_MAG_04__testmultiplegenomes.RAST.CDS.4175

5. Aminoacetone:Oxygen Oxidoreductase (Deaminating) (Flavin-Containing), EC 1.4.3.21, 1.4.3.4, 1.4.3.6
   ammonioacetone + H2O + O2 => Hydrogen peroxide + methylglyoxal + Ammonium  (cytosol)
   Genes: Paraburkholderia_fungorum_MAG_04__testmultiplegenomes.RAST.CDS.2932 or Paraburkholderia_fungorum_MAG_04__testmultiplegenomes.RAST.CDS.2530

6. glycine C-acetyltransferase, EC 2.3.1.29, 2.3.1.37
   Acetyl-CoA + Glycine <=> L-2-amino-3-oxobutanoic acid + CoA  (cytosol)
   Genes: Paraburkholderia_fungorum_MAG_04__testmultiplegenomes.RAST.CDS.8912

7. Choline sulfate sulfohydrolase, EC 3.1.6.6
   Choline sulfate + H2O => Choline + H+ + sulfate  (cytosol)
   Genes: Paraburkholderia_fungorum_MAG_04__testmultiplegenomes.RAST.CDS.1831

8. choline dehydrogenase, EC 1.1.1, 1.1.1.1
   Choline + NAD+ => betaine aldehyde + H+ + NADH  (cytosol)
   Genes: Paraburkholderia_fungorum_MAG_04__testmultiplegenomes.RAST.CDS.1812 or (Paraburkholderia_fungorum_MAG_04__testmultiplegenomes.RAST.CDS.7587 or Paraburkholderia_fungorum_MAG_04__testmultiplegenomes.RAST.CDS.6507 or Paraburkholderia_fungorum_MAG_04__testmultiplegenomes.RAST.CDS.2659 or Paraburkholderia_fungorum_MAG_04__testmultiplegenomes.RAST.CDS.6672 or Paraburkholderia_fungorum_MAG_04__testmultiplegenomes.RAST.CDS.9427 or Paraburkholderia_fungorum_MAG_04__testmultiplegenomes.RAST.CDS.7910 or Paraburkholderia_fungorum_MAG_04__testmultiplegenomes.RAST.CDS.1562 or Paraburkholderia_fungorum_MAG_04__testmultiplegenomes.RAST.CDS.3464 or Paraburkholderia_fungorum_MAG_04__testmultiplegenomes.RAST.CDS.8596 or Paraburkholderia_fungorum_MAG_04__testmultiplegenomes.RAST.CDS.9193)

9. betaine-aldehyde dehydrogenase, EC 1.2.1.8
   betaine aldehyde + H2O + NAD+ => glycine betaine + 2 H+ + NADH  (cytosol)
   Genes: Paraburkholderia_fungorum_MAG_04__testmultiplegenomes.RAST.CDS.1813

10. betaine-aldehyde dehydrogenase, EC 1.2.1.8
   betaine aldehyde + H2O + NADP+ => glycine betaine + 2 H+ + NADPH  (cytosol)
   Genes: Paraburkholderia_fungorum_MAG_04__testmultiplegenomes.RAST.CDS.1813

11. pro-D[c]:oxygen oxidoreductase (deaminating)
   O2 + D-proline => 1-pyrroline-2-carboxylate + Hydrogen peroxide + H+  (cytosol)
   Genes: Paraburkholderia_fungorum_MAG_04__testmultiplegenomes.RAST.CDS.328

12. homoserine dehydrogenase (NADH)
   L-homoserine + NAD+ <=> L-Aspartate 4-semialdehyde + H+ + NADH  (cytosol)
   Genes: Paraburkholderia_fungorum_MAG_04__testmultiplegenomes.RAST.CDS.1274

13. homoserine dehydrogenase (NADPH), EC 1.1.1.3
   L-homoserine + NADP+ <=> L-Aspartate 4-semialdehyde + H+ + NADPH  (cytosol)
   Genes: Paraburkholderia_fungorum_MAG_04__testmultiplegenomes.RAST.CDS.1274

14. homoserine kinase, EC 2.7.1.39
   ATP + L-homoserine => ADP + H+ + O-phosphonato-L-homoserine(2-)  (cytosol)
   Genes: Paraburkholderia_fungorum_MAG_04__testmultiplegenomes.RAST.CDS.9134

15. Threonine Synthase, EC 4.2.3.1
   H2O + O-phosphonato-L-homoserine(2-) => phosphate + L-threonine  (cytosol)
   Genes: Paraburkholderia_fungorum_MAG_04__testmultiplegenomes.RAST.CDS.1273

16. Threonine Aldolase
   L-threonine <=> Acetaldehyde + Glycine  (cytosol)
   Genes: Paraburkholderia_fungorum_MAG_04__testmultiplegenomes.RAST.CDS.3139 or Paraburkholderia_fungorum_MAG_04__testmultiplegenomes.RAST.CDS.4138 or Paraburkholderia_fungorum_MAG_04__testmultiplegenomes.RAST.CDS.3566

17. glycine-cleavage complex, EC 1.4.4.2
   Glycine + H+ + Lipoylprotein => S-Aminomethyldihydrolipoylprotein + CO2  (cytosol)
   Genes: Paraburkholderia_fungorum_MAG_04__testmultiplegenomes.RAST.CDS.3793

18. glycine cleavage complex, EC 2.1.2.10
   S-Aminomethyldihydrolipoylprotein + 5,6,7,8-Tetrahydrofolate => Dihydrolipolprotein + 5,10-Methylenetetrahydrofolate + Ammonium  (cytosol)
   Genes: Paraburkholderia_fungorum_MAG_04__testmultiplegenomes.RAST.CDS.3794 and Paraburkholderia_fungorum_MAG_04__testmultiplegenomes.RAST.CDS.3795

19. Glycine Hydroxymethyltransferase, Reversible, EC 2.1.2.1
   L-serine + 5,6,7,8-Tetrahydrofolate <=> Glycine + H2O + 5,10-Methylenetetrahydrofolate  (cytosol)
   Genes: Paraburkholderia_fungorum_MAG_04__testmultiplegenomes.RAST.CDS.1817 or Paraburkholderia_fungorum_MAG_04__testmultiplegenomes.RAST.CDS.447 or Paraburkholderia_fungorum_MAG_04__testmultiplegenomes.RAST.CDS.4177 or Paraburkholderia_fungorum_MAG_04__testmultiplegenomes.RAST.CDS.2030

20. L-threonine dehydrogenase, EC 1.1.1.103
   NAD+ + L-threonine => L-2-amino-3-oxobutanoic acid + H+ + NADH  (cytosol)
   Genes: Paraburkholderia_fungorum_MAG_04__testmultiplegenomes.RAST.CDS.8911

21. L-Threonine Deaminase, EC 4.3.1.19
   L-threonine => 2-Oxobutanoate + Ammonium  (cytosol)
   Genes: Paraburkholderia_fungorum_MAG_04__testmultiplegenomes.RAST.CDS.8555 or Paraburkholderia_fungorum_MAG_04__testmultiplegenomes.RAST.CDS.692 or Paraburkholderia_fungorum_MAG_04__testmultiplegenomes.RAST.CDS.1164 or Paraburkholderia_fungorum_MAG_04__testmultiplegenomes.RAST.CDS.8008

22. 3-Phospho-D-glycerateNAD+ 2-oxidoreductase
   3-Phospho-D-glycerate + NAD+ <=> 3-phosphonatooxypyruvate(3-) + H+ + NADH  (cytosol)
   Genes: Paraburkholderia_fungorum_MAG_04__testmultiplegenomes.RAST.CDS.9380 or Paraburkholderia_fungorum_MAG_04__testmultiplegenomes.RAST.CDS.757 or Paraburkholderia_fungorum_MAG_04__testmultiplegenomes.RAST.CDS.8377 or Paraburkholderia_fungorum_MAG_04__testmultiplegenomes.RAST.CDS.5164 or Paraburkholderia_fungorum_MAG_04__testmultiplegenomes.RAST.CDS.410 or Paraburkholderia_fungorum_MAG_04__testmultiplegenomes.RAST.CDS.3736 or Paraburkholderia_fungorum_MAG_04__testmultiplegenomes.RAST.CDS.3571 or Paraburkholderia_fungorum_MAG_04__testmultiplegenomes.RAST.CDS.9417 or Paraburkholderia_fungorum_MAG_04__testmultiplegenomes.RAST.CDS.3454

23. Phosphoserine Transaminase, EC 2.6.1.52
   3-phosphonatooxypyruvate(3-) + L-glutamate => 2-Oxoglutarate + O-Phospho-L-serine  (cytosol)
   Genes: Paraburkholderia_fungorum_MAG_04__testmultiplegenomes.RAST.CDS.4908

24. Phosphoserine Phosphatase (L-Serine), EC 3.1.3.3
   H2O + O-Phospho-L-serine => phosphate + L-serine  (cytosol)
   Genes: Paraburkholderia_fungorum_MAG_04__testmultiplegenomes.RAST.CDS.1045 or Paraburkholderia_fungorum_MAG_04__testmultiplegenomes.RAST.CDS.6393 or Paraburkholderia_fungorum_MAG_04__testmultiplegenomes.RAST.CDS.8085 or Paraburkholderia_fungorum_MAG_04__testmultiplegenomes.RAST.CDS.1201

25. serine-pyruvate aminotransferase, EC 2.6.1.51
   Pyruvate + L-serine <=> L-alanine + 3-hydroxypyruvate  (cytosol)
   Genes: Paraburkholderia_fungorum_MAG_04__testmultiplegenomes.RAST.CDS.4204

26. glycerate dehydrogenase
   H+ + 3-hydroxypyruvate + NADH <=> D-glycerate + NAD+  (cytosol)
   Genes: Paraburkholderia_fungorum_MAG_04__testmultiplegenomes.RAST.CDS.4022

27. Glycerate dehydrogenase (NADP)
   H+ + 3-hydroxypyruvate + NADPH <=> D-glycerate + NADP+  (cytosol)
   Genes: Paraburkholderia_fungorum_MAG_04__testmultiplegenomes.RAST.CDS.4022

28. sarcosine oxidase, EC 1.5.3.1
   H2O + O2 + Sarcosine => formaldehyde + Glycine + Hydrogen peroxide  (cytosol)
   Genes: (Paraburkholderia_fungorum_MAG_04__testmultiplegenomes.RAST.CDS.1807 or Paraburkholderia_fungorum_MAG_04__testmultiplegenomes.RAST.CDS.2027) or ((Paraburkholderia_fungorum_MAG_04__testmultiplegenomes.RAST.CDS.2026 or Paraburkholderia_fungorum_MAG_04__testmultiplegenomes.RAST.CDS.1808) and (Paraburkholderia_fungorum_MAG_04__testmultiplegenomes.RAST.CDS.1806 or Paraburkholderia_fungorum_MAG_04__testmultiplegenomes.RAST.CDS.2028)) or (Paraburkholderia_fungorum_MAG_04__testmultiplegenomes.RAST.CDS.1809 or Paraburkholderia_fungorum_MAG_04__testmultiplegenomes.RAST.CDS.2025)

29. d_Serine deaminase, EC 4.3.1.18
   D-serine => Ammonium + Pyruvate  (cytosol)
   Genes: Paraburkholderia_fungorum_MAG_04__testmultiplegenomes.RAST.CDS.7957

30. L-allo-Threonine Aldolase
   L-Allo-threonine => Acetaldehyde + Glycine  (cytosol)
   Genes: Paraburkholderia_fungorum_MAG_04__testmultiplegenomes.RAST.CDS.4138 or Paraburkholderia_fungorum_MAG_04__testmultiplegenomes.RAST.CDS.3139 or Paraburkholderia_fungorum_MAG_04__testmultiplegenomes.RAST.CDS.3566

Genes: Paraburkholderia_fungorum_MAG_04__testmultiplegenomes.RAST.CDS.2932, Paraburkholderia_fungorum_MAG_04__testmultiplegenomes.RAST.CDS.2530, Paraburkholderia_fungorum_MAG_04__testmultiplegenomes.RAST.CDS.4175, Paraburkholderia_fungorum_MAG_04__testmultiplegenomes.RAST.CDS.9083, Paraburkholderia_fungorum_MAG_04__testmultiplegenomes.RAST.CDS.1997, Paraburkholderia_fungorum_MAG_04__testmultiplegenomes.RAST.CDS.1813, Paraburkholderia_fungorum_MAG_04__testmultiplegenomes.RAST.CDS.1812, Paraburkholderia_fungorum_MAG_04__testmultiplegenomes.RAST.CDS.7587, Paraburkholderia_fungorum_MAG_04__testmultiplegenomes.RAST.CDS.6507, Paraburkholderia_fungorum_MAG_04__testmultiplegenomes.RAST.CDS.2659, Paraburkholderia_fungorum_MAG_04__testmultiplegenomes.RAST.CDS.6672, Paraburkholderia_fungorum_MAG_04__testmultiplegenomes.RAST.CDS.9427, Paraburkholderia_fungorum_MAG_04__testmultiplegenomes.RAST.CDS.7910, Paraburkholderia_fungorum_MAG_04__testmultiplegenomes.RAST.CDS.1562, Paraburkholderia_fungorum_MAG_04__testmultiplegenomes.RAST.CDS.3464, Paraburkholderia_fungorum_MAG_04__testmultiplegenomes.RAST.CDS.8596, Paraburkholderia_fungorum_MAG_04__testmultiplegenomes.RAST.CDS.9193, Paraburkholderia_fungorum_MAG_04__testmultiplegenomes.RAST.CDS.1831, Paraburkholderia_fungorum_MAG_04__testmultiplegenomes.RAST.CDS.328, Paraburkholderia_fungorum_MAG_04__testmultiplegenomes.RAST.CDS.3793, Paraburkholderia_fungorum_MAG_04__testmultiplegenomes.RAST.CDS.3794, Paraburkholderia_fungorum_MAG_04__testmultiplegenomes.RAST.CDS.3795, Paraburkholderia_fungorum_MAG_04__testmultiplegenomes.RAST.CDS.1817, Paraburkholderia_fungorum_MAG_04__testmultiplegenomes.RAST.CDS.447, Paraburkholderia_fungorum_MAG_04__testmultiplegenomes.RAST.CDS.4177, Paraburkholderia_fungorum_MAG_04__testmultiplegenomes.RAST.CDS.2030, Paraburkholderia_fungorum_MAG_04__testmultiplegenomes.RAST.CDS.8912, Paraburkholderia_fungorum_MAG_04__testmultiplegenomes.RAST.CDS.4022, Paraburkholderia_fungorum_MAG_04__testmultiplegenomes.RAST.CDS.1274, Paraburkholderia_fungorum_MAG_04__testmultiplegenomes.RAST.CDS.9134, Paraburkholderia_fungorum_MAG_04__testmultiplegenomes.RAST.CDS.9380, Paraburkholderia_fungorum_MAG_04__testmultiplegenomes.RAST.CDS.757, Paraburkholderia_fungorum_MAG_04__testmultiplegenomes.RAST.CDS.8377, Paraburkholderia_fungorum_MAG_04__testmultiplegenomes.RAST.CDS.5164, Paraburkholderia_fungorum_MAG_04__testmultiplegenomes.RAST.CDS.410, Paraburkholderia_fungorum_MAG_04__testmultiplegenomes.RAST.CDS.3736, Paraburkholderia_fungorum_MAG_04__testmultiplegenomes.RAST.CDS.3571, Paraburkholderia_fungorum_MAG_04__testmultiplegenomes.RAST.CDS.9417, Paraburkholderia_fungorum_MAG_04__testmultiplegenomes.RAST.CDS.3454, Paraburkholderia_fungorum_MAG_04__testmultiplegenomes.RAST.CDS.4908, Paraburkholderia_fungorum_MAG_04__testmultiplegenomes.RAST.CDS.1045, Paraburkholderia_fungorum_MAG_04__testmultiplegenomes.RAST.CDS.6393, Paraburkholderia_fungorum_MAG_04__testmultiplegenomes.RAST.CDS.8085, Paraburkholderia_fungorum_MAG_04__testmultiplegenomes.RAST.CDS.1201, Paraburkholderia_fungorum_MAG_04__testmultiplegenomes.RAST.CDS.1807, Paraburkholderia_fungorum_MAG_04__testmultiplegenomes.RAST.CDS.2027, Paraburkholderia_fungorum_MAG_04__testmultiplegenomes.RAST.CDS.2026, Paraburkholderia_fungorum_MAG_04__testmultiplegenomes.RAST.CDS.1808, Paraburkholderia_fungorum_MAG_04__testmultiplegenomes.RAST.CDS.1806, Paraburkholderia_fungorum_MAG_04__testmultiplegenomes.RAST.CDS.2028, Paraburkholderia_fungorum_MAG_04__testmultiplegenomes.RAST.CDS.1809, Paraburkholderia_fungorum_MAG_04__testmultiplegenomes.RAST.CDS.2025, Paraburkholderia_fungorum_MAG_04__testmultiplegenomes.RAST.CDS.7957, Paraburkholderia_fungorum_MAG_04__testmultiplegenomes.RAST.CDS.4204, Paraburkholderia_fungorum_MAG_04__testmultiplegenomes.RAST.CDS.4138, Paraburkholderia_fungorum_MAG_04__testmultiplegenomes.RAST.CDS.3139, Paraburkholderia_fungorum_MAG_04__testmultiplegenomes.RAST.CDS.3566, Paraburkholderia_fungorum_MAG_04__testmultiplegenomes.RAST.CDS.8911, Paraburkholderia_fungorum_MAG_04__testmultiplegenomes.RAST.CDS.8555, Paraburkholderia_fungorum_MAG_04__testmultiplegenomes.RAST.CDS.692, Paraburkholderia_fungorum_MAG_04__testmultiplegenomes.RAST.CDS.1164, Paraburkholderia_fungorum_MAG_04__testmultiplegenomes.RAST.CDS.8008, Paraburkholderia_fungorum_MAG_04__testmultiplegenomes.RAST.CDS.1273